EMBL GEMs Salimicrobium flavidum DSM 23127: Arginine and proline metabolism
Organism: Salimicrobium flavidum DSM 23127
22 reactions and 23 genes.
The model file names no subsystems; reactions are grouped by the subsystem or pathway that their identifiers have in BiGG, VMH, KEGG or MetaCyc, so a group may be only a fragment of its pathway.

- N2-Acetyl-L-ornithine + H2O → Acetate + Ornithine in the cytosol. Acetylornithine deacetylase (EC 3.5.1.16), no gene assigned.
- Ornithine → Ammonium + L-Proline in the cytosol. Ornithine cyclodeaminase (EC 4.3.1.12), encoded by WP_076556824.1 or WP_076558891.1.
- 2-Oxoglutarate + Ornithine → L-Glutamate + L-Glutamate 5-semialdehyde in the cytosol. Ornithine transaminase (EC 2.6.1.13), encoded by WP_076558774.1.
- L-Glutamate 5-semialdehyde → 1-Pyrroline-5-carboxylate + H+ + H2O in the cytosol. L-glutamate 5-semialdehyde dehydratase (spontaneous), spontaneous (no gene).
- 1-Pyrroline-5-carboxylate + 2 H2O + NAD+ → L-Glutamate + H+ + NADH in the cytosol. 1-pyrroline-5-carboxylate dehydrogenase (EC 1.5.1.12), encoded by WP_076559220.1.
- Acetyl-CoA + L-Glutamate → N-Acetyl-L-glutamate + CoA + H+ in the cytosol. N-acetylglutamate synthase (EC 2.3.1.1), encoded by WP_076558659.1.
- N-Acetyl-L-glutamate + ATP → N-Acetyl-L-glutamyl 5-phosphate + ADP in the cytosol. Acetylglutamate kinase (EC 2.7.2.8), encoded by WP_084193680.1.
- N-Acetyl-L-glutamate 5-semialdehyde + NADP+ + Phosphate ⇌ N-Acetyl-L-glutamyl 5-phosphate + H+ + NADPH in the cytosol. N-acetyl-g-glutamyl-phosphate reductase (EC 1.2.1.38), encoded by WP_076558656.1.
- N2-Acetyl-L-ornithine + 2-Oxoglutarate ⇌ N-Acetyl-L-glutamate 5-semialdehyde + L-Glutamate in the cytosol. Acetylornithine transaminase (EC 2.6.1.11), encoded by WP_076558661.1.
- 1-Pyrroline-5-carboxylate + 2 H+ + NADPH → NADP+ + L-Proline in the cytosol. Pyrroline-5-carboxylate reductase (EC 1.5.1.2), encoded by WP_076558586.1.
- 1-Pyrroline-5-carboxylate + 2 H+ + NADH → NAD+ + L-Proline in the cytosol. Pyrroline-5-carboxylate reductase(nadh) (EC 1.5.99.8), encoded by WP_076558586.1.
- S-Adenosyl-L-methionine + H+ → S-Adenosylmethioninamine + CO2 in the cytosol. Adenosylmethionine decarboxylase (EC 4.1.1.50), encoded by WP_076559436.1.
- S-Adenosylmethioninamine + Putrescine → 5-Methylthioadenosine + H+ + Spermidine in the cytosol. Spermidine synthase (EC 2.5.1.16), encoded by WP_076559483.1.
- 5-Methylthioadenosine + H2O → 5-Methylthio-D-ribose + Adenine in the cytosol. Methylthioadenosine nucleosidase (EC 3.2.2.9), encoded by WP_076556332.1.
- L-Aspartate + ATP + L-Citrulline → AMP + N(omega)-(L-Arginino)succinate + H+ + Diphosphate in the cytosol. Argininosuccinate synthase (EC 6.3.4.5), encoded by WP_076559042.1.
- N(omega)-(L-Arginino)succinate ⇌ L-Arginine + Fumarate in the cytosol. Argininosuccinate lyase (EC 4.3.2.1), encoded by WP_076559041.1.
- 2 ATP + L-Glutamine + H2O + Bicarbonate → 2 ADP + Carbamoyl phosphate + L-Glutamate + 2 H+ + Phosphate in the cytosol. Carbamoyl-phosphate synthase (glutamine-hydrolysing) (EC 6.3.5.5), encoded by (WP_076556730.1 and WP_076556731.1) or (WP_076557082.1 and WP_076557083.1).
- 2-Oxoglutarate + Putrescine → 4-Aminobutanal + L-Glutamate in the cytosol. Putrescine Transaminase (EC 2.6.1.82), no gene assigned.
- 4-Aminobutanal + H2O + NAD+ → 4-Aminobutanoate + 2 H+ + NADH in the cytosol. Aminobutyraldehyde dehydrogenase (EC 1.2.1.3), encoded by WP_076556454.1 or WP_076559961.1.
- 4-Aminobutanoate + 2-Oxoglutarate → L-Glutamate + Succinic semialdehyde in the cytosol. 4-aminobutyrate transaminase (EC 2.6.1.19), no gene assigned.
- H2O + NAD+ + Succinic semialdehyde → 2 H+ + NADH + Succinate in the cytosol. Succinate-semialdehyde dehydrogenase (NAD) (EC 1.2.1.24), encoded by WP_076556820.1 or WP_076560713.1.
- H2O + NADP+ + Succinic semialdehyde → 2 H+ + NADPH + Succinate in the cytosol. Succinate-semialdehyde dehydrogenase (NADP) (EC 1.2.1.79), encoded by WP_076556820.1 or WP_076560171.1.

Genes: WP_076556454.1, WP_076559961.1, WP_084193680.1, WP_076558659.1, WP_076558661.1, WP_076559436.1, WP_076558656.1, WP_076559041.1, WP_076559042.1, WP_076556730.1, WP_076556731.1, WP_076557082.1, WP_076557083.1, WP_076556332.1, WP_076556824.1, WP_076558891.1, WP_076558774.1, WP_076559220.1, WP_076558586.1, WP_076559483.1, WP_076556820.1, WP_076560713.1, WP_076560171.1